# Polyketide sugar unit biosynthesis - Acinetobacter towneri
KEGG pathway atg00523
Organism: Acinetobacter towneri (Prokaryotes > Bacteria > other Gammaproteobacteria > Acinetobacter)
Derived from the reference map by orthology, which does not show that the pathway is active here.
Class: Metabolism > Metabolism of terpenoids and polyketides

dTDP-L-Rha biosynthesis, Glc-1P => dTDP-L-Rha (module M00793, partly present):
1. D-Glucose 1-phosphate => dTDP-glucose. dTTP + D-Glucose 1-phosphate <=> Diphosphate + dTDP-glucose (R02328, EC 2.7.7.24). Catalysed by glucose-1-phosphate thymidylyltransferase: rfbA (J4G44_00265).
2. dTDP-glucose => dTDP-4-oxo-6-deoxy-D-glucose. dTDP-glucose <=> dTDP-4-oxo-6-deoxy-D-glucose + H2O (R06513, EC 4.2.1.46). Catalysed by dTDP-glucose 4,6-dehydratase: rfbB (J4G44_00270).
3. dTDP-4-oxo-6-deoxy-D-glucose => dTDP-4-dehydro-beta-L-rhamnose. Reaction R06514. No gene is listed for this step.
4. dTDP-4-dehydro-beta-L-rhamnose => dTDP-L-rhamnose. Reaction R02777. No gene is listed for this step.
